Organism: Natrialba asiatica DSM 12278. Proteins placed by automatic annotation (unreviewed entries).

Other members. Genes: C481_12839 (M0APU3), C481_07371 (M0AUU2), C481_02832 (M0B4N6)

Pathway: fatty acid beta-oxidation (lipid metabolism) in Natrialba asiatica DSM 12278.
